Solute transport > carrier-mediated transport > DMT superfamily > NST-TPT group > nucleotide sugar transporter (ROCK)
Pisum sativum, MapMan bin assignment (PLAZA 5.0)

Identifier: 24.2.1.1.9
Parent bin: Solute transport > carrier-mediated transport > DMT superfamily > NST-TPT group

Genes assigned to this bin (1):
- Psat7g054880
